Pathway: Nitrotoluene degradation - Ochrobactrum sp. MT180101
KEGG pathway ocr00633
Organism: Ochrobactrum sp. MT180101 (Prokaryotes > Bacteria > Alphaproteobacteria > Ochrobactrum)
Projected from a reference pathway through KEGG orthologs, so not all of it need apply to this organism.
Class: Metabolism > Xenobiotics biodegradation and metabolism

Reactions
Trinitrotoluene => 4-Hydroxylamino-2,6-dinitrotoluene. Trinitrotoluene + 2 NADPH + 2 H+ <=> 4-Hydroxylamino-2,6-dinitrotoluene + 2 NADP+ + H2O (R08014, EC 1.-.-.-). Catalysed by N-ethylmaleimide reductase: HGK82_08695.
Trinitrotoluene => 4-Hydroxylamino-2,6-dinitrotoluene. Trinitrotoluene + 2 NADH + 2 H+ <=> 4-Hydroxylamino-2,6-dinitrotoluene + 2 NAD+ + H2O (R08017, EC 1.-.-.-). Catalysed by N-ethylmaleimide reductase: HGK82_08695.
Trinitrotoluene => 2-Hydroxylamino-4,6-dinitrotoluene. Trinitrotoluene + 2 NADH + 2 H+ <=> 2-Hydroxylamino-4,6-dinitrotoluene + 2 NAD+ + H2O (R08042, EC 1.-.-.-). Catalysed by N-ethylmaleimide reductase: HGK82_08695.
